Thiamine biosynthesis in Amphritea atlantica JCM 14776

Genome GCF_024347255.1 (Gammaproteobacteria); 7 of 11 orthologous groups present.

- ThiC, 4-amino-2-methyl-5-hydroxymethylpyrimidine (HMP) synthase ThiC (COG0422; EC 4.1.99.17): OCU43_RS04780 (WP_091359705.1, 626 aa)
- ThiD, Hydroxymethylpyrimidine/phosphomethylpyrimidine kinase (COG0351; EC 2.7.1.49;EC 2.7.4.7): OCU43_RS04775 (WP_091359708.1, 270 aa)
- ThiS, Sulfur carrier protein ThiS (COG2104): OCU43_RS00980 (WP_091354657.1, 66 aa)
- ThiE, Thiamine monophosphate synthase (COG0352; EC 2.5.1.3): OCU43_RS05290 (WP_175483622.1, 309 aa), OCU43_RS20095 (WP_091361652.1, 209 aa)
- ThiI, Adenylyl- and sulfurtransferase ThiI (COG0301; EC 2.8.1.4): OCU43_RS02960 (WP_091360507.1, 485 aa)
- ThiG, Thiazole synthase ThiGH, ThiG subunit (COG2022; EC 2.8.1.10): OCU43_RS00985 (WP_091354660.1, 265 aa)
- ThiL, Thiamine monophosphate kinase (COG0611; EC 2.7.4.16): OCU43_RS01680 (WP_091354974.1, 325 aa)
Not found in this genome: ThiH (COG1060), ThiM (COG2145), ThiN (COG1564), ThiR (COG1992)
